Pathway: Pentose phosphate pathway - Panicum hallii (Hall's panicgrass)
KEGG pathway phai00030
Organism: Panicum hallii (Hall's panicgrass) (Eukaryotes > Plants > Monocots > Grass family)
Genes are placed on KEGG's reference pathway by orthology. The organism may not use every step.
Class: Metabolism > Carbohydrate metabolism

Pentose phosphate pathway (Pentose phosphate cycle) (module M00004, complete in this genome)
(1) beta-D-Glucose 6-phosphate => D-Glucono-1,5-lactone 6-phosphate. beta-D-Glucose 6-phosphate + NADP+ <=> D-Glucono-1,5-lactone 6-phosphate + NADPH + H+ (R02736, EC 1.1.1.363, 1.1.1.49). Catalysed by glucose-6-phosphate 1-dehydrogenase: 112872641, 112874514, 112892286, 112899472, 112899672. Alternatively: beta-D-Glucose 6-phosphate + NAD+ <=> D-Glucono-1,5-lactone 6-phosphate + NADH + H+ (R10907, EC 1.1.1.363). Catalysed by glucose-6-phosphate 1-dehydrogenase: 112872641, 112874514, 112892286, 112899472, 112899672.
(2) D-Glucono-1,5-lactone 6-phosphate => 6-Phospho-D-gluconate. D-Glucono-1,5-lactone 6-phosphate + H2O <=> 6-Phospho-D-gluconate (R02035, EC 3.1.1.31). Catalysed by 6-phosphogluconolactonase: 112874060, 112881814, 112883361, 112897615.
(3) 6-Phospho-D-gluconate => D-Ribulose 5-phosphate. 6-Phospho-D-gluconate + NADP+ <=> D-Ribulose 5-phosphate + CO2 + NADPH + H+ (R01528, EC 1.1.1.44). Catalysed by 6-phosphogluconate dehydrogenase: 112889205, 112894186, 112902525. Alternatively: 6-Phospho-D-gluconate + NAD+ <=> D-Ribulose 5-phosphate + CO2 + NADH + H+ (R10221, EC 1.1.1.343). Catalysed by 6-phosphogluconate dehydrogenase: 112889205, 112894186, 112902525.
(4) D-Ribulose 5-phosphate <=> D-Xylulose 5-phosphate (R01529, EC 5.1.3.1). Catalysed by ribulose-phosphate 3-epimerase: 112874341, 112879825.
(5) From the product of step 3: D-Ribulose 5-phosphate <=> D-Ribose 5-phosphate. D-Ribose 5-phosphate <=> D-Ribulose 5-phosphate (R01056, EC 5.3.1.6). Catalysed by ribose 5-phosphate isomerase A: 112874590, 112880438, 112884124, 112898937.
(6) D-Ribose 5-phosphate + D-Xylulose 5-phosphate <=> Sedoheptulose 7-phosphate + D-Glyceraldehyde 3-phosphate. Sedoheptulose 7-phosphate + D-Glyceraldehyde 3-phosphate <=> D-Ribose 5-phosphate + D-Xylulose 5-phosphate (R01641, EC 2.2.1.1). Catalysed by transketolase: 112888851, 112888853, 112901413.
(7) Sedoheptulose 7-phosphate + D-Glyceraldehyde 3-phosphate <=> D-Erythrose 4-phosphate + D-Fructose 6-phosphate (R08575, EC 2.2.1.2). Catalysed by transaldolase: 112894898, 112898468.
(8) D-Erythrose 4-phosphate + D-Xylulose 5-phosphate <=> D-Fructose 6-phosphate + D-Glyceraldehyde 3-phosphate. D-Fructose 6-phosphate + D-Glyceraldehyde 3-phosphate <=> D-Erythrose 4-phosphate + D-Xylulose 5-phosphate (R01067, EC 2.2.1.1). Catalysed by transketolase: 112888851, 112888853, 112901413.
(9) D-Fructose 6-phosphate <=> alpha-D-Glucose 6-phosphate. alpha-D-Glucose 6-phosphate <=> D-Fructose 6-phosphate (R13199, EC 5.3.1.9). Catalysed by glucose-6-phosphate isomerase: 112878084, 112883059.
(10) alpha-D-Glucose 6-phosphate <=> beta-D-Glucose 6-phosphate (R02739, EC 5.3.1.9). Catalysed by glucose-6-phosphate isomerase: 112878084, 112883059.

Further reactions
* D-Fructose 6-phosphate => D-Fructose 1,6-bisphosphate. ATP + D-Fructose 6-phosphate <=> ADP + D-Fructose 1,6-bisphosphate (R00756, EC 2.7.1.11). Catalysed by 6-phosphofructokinase 1: 112875464, 112883359, 112886841, 112887867, 112889000, 112891690, 112893212, 112896320, 112901556.
* D-Fructose 1,6-bisphosphate <=> D-Glyceraldehyde 3-phosphate. D-Fructose 1,6-bisphosphate <=> Glycerone phosphate + D-Glyceraldehyde 3-phosphate (R01068, EC 4.1.2.13). Catalysed by fructose-bisphosphate aldolase, class I: 112884678, 112889976, 112891947, 112892934, 112895089, 112902406.
* D-Ribose 5-phosphate <=> 5-Phospho-alpha-D-ribose 1-diphosphate. ATP + D-Ribose 5-phosphate <=> AMP + 5-Phospho-alpha-D-ribose 1-diphosphate (R01049, EC 2.7.6.1). Catalysed by ribose-phosphate pyrophosphokinase: 112874725, 112890856, 112891774.
* D-Glyceraldehyde 3-phosphate => 3-Phospho-D-glycerate. D-Glyceraldehyde 3-phosphate + NADP+ + H2O <=> 3-Phospho-D-glycerate + NADPH + H+ (R01058, EC 1.2.1.9). Catalysed by glyceraldehyde-3-phosphate dehydrogenase (NADP+): 112896719.
* D-Fructose 6-phosphate <=> D-Fructose 1,6-bisphosphate. Diphosphate + D-Fructose 6-phosphate <=> Orthophosphate + D-Fructose 1,6-bisphosphate (R00764, EC 2.7.1.90). Catalysed by diphosphate-dependent phosphofructokinase: 112880940, 112881832, 112890130, 112891081, 112895034, 112896566.
* D-Fructose 1,6-bisphosphate => D-Fructose 6-phosphate. D-Fructose 1,6-bisphosphate + H2O <=> D-Fructose 6-phosphate + Orthophosphate (R00762, EC 3.1.3.11). Catalysed by fructose-1,6-bisphosphatase I: 112876168, 112887037, 112888845, 112892299.
* alpha-D-Glucose 6-phosphate <=> beta-D-Fructose 6-phosphate (R02740, EC 5.3.1.9). Catalysed by glucose-6-phosphate isomerase: 112878084, 112883059.
* D-Gluconic acid => 6-Phospho-D-gluconate. ATP + D-Gluconic acid <=> ADP + 6-Phospho-D-gluconate (R01737, EC 2.7.1.12). Catalysed by gluconokinase: 112889108.
* D-Ribose <=> D-Ribose 5-phosphate. ATP + D-Ribose <=> ADP + D-Ribose 5-phosphate (R01051, EC 2.7.1.15). Catalysed by ribokinase: 112893065.
* alpha-D-Ribose 1-phosphate <=> D-Ribose 5-phosphate (R01057, EC 5.4.2.2). Catalysed by phosphoglucomutase: 112875331.
* Deoxyribose <=> 2-Deoxy-D-ribose 5-phosphate. 2-Deoxy-D-ribose 5-phosphate + ADP <=> Deoxyribose + ATP (R02750, EC 2.7.1.15). Catalysed by ribokinase: 112893065.

Modules complete in this genome
* Pentose phosphate pathway (Pentose phosphate cycle) (M00004)
* PRPP biosynthesis, ribose-5P => PRPP (M00005)
* Pentose phosphate pathway, oxidative phase, glucose-6P => ribulose-5P (M00006)
* Pentose phosphate pathway, non-oxidative phase, fructose-6P => ribose-5P (M00007)
